Phytohormone action > gibberellin > perception and signal transduction > signal transducer (DELLA)
Glycine max, MapMan bin assignment (MapMan store resource 533)

Identifier: 11.6.2.2
Parent bin: Phytohormone action > gibberellin > perception and signal transduction

Genes assigned to this bin (10):
GAI1, GAI2, glyma.16g053000, LOC100785293, LOC100797336, LOC100799695, LOC100803245, LOC100805039, LOC100805968, LOC100814551
